Ribosome - Metamycoplasma faucium
KEGG pathway mfau03010
Organism: Metamycoplasma faucium (Prokaryotes > Bacteria > Mycoplasmatota > Metamycoplasma)
Genes are placed on KEGG's reference pathway by orthology. The organism may not use every step.
Only part of this genome's gene assignments is listed here.
Class: Genetic Information Processing > Translation

## Genes
- rplA (LQ356_01620): large subunit ribosomal protein L1 [K02863]
- rplJ (LQ356_02890): large subunit ribosomal protein L10 [K02864]
- rplK (LQ356_01625): large subunit ribosomal protein L11 [K02867]
- rplN (LQ356_02110): large subunit ribosomal protein L14 [K02874]
- rplO (LQ356_02150): large subunit ribosomal protein L15 [K02876]
- rplP (LQ356_02095): large subunit ribosomal protein L16 [K02878]
- rplQ (LQ356_02195): large subunit ribosomal protein L17 [K02879]
- rplR (LQ356_02140): large subunit ribosomal protein L18 [K02881]
- rplT (LQ356_01980): large subunit ribosomal protein L20 [K02887]
- rplU (LQ356_02545): large subunit ribosomal protein L21 [K02888]
- rplX (LQ356_02115): large subunit ribosomal protein L24 [K02895]
- rpmB (LQ356_00020): large subunit ribosomal protein L28 [K02902]
- rplC (LQ356_02060): large subunit ribosomal protein L3 [K02906]
- rpmE (LQ356_02305): large subunit ribosomal protein L31 [K02909]
- rpmF (LQ356_02200): large subunit ribosomal protein L32 [K02911]
- rpmG (LQ356_03205): large subunit ribosomal protein L33 [K02913]
- rpmG (LQ356_03385): large subunit ribosomal protein L33 [K02913]
- rpmH (LQ356_03645): large subunit ribosomal protein L34 [K02914]
- rpmI (LQ356_01975): large subunit ribosomal protein L35 [K02916]
- rpmJ (LQ356_02175): large subunit ribosomal protein L36 [K02919]
- rplE (LQ356_02120): large subunit ribosomal protein L5 [K02931]
- rplL (LQ356_02885): large subunit ribosomal protein L7/L12 [K02935]
- rplI (LQ356_00310): large subunit ribosomal protein L9 [K02939]
- rpsK (LQ356_02185): small subunit ribosomal protein S11 [K02948]
- rpsL (LQ356_02775): small subunit ribosomal protein S12 [K02950]
- rpsM (LQ356_02180): small subunit ribosomal protein S13 [K02952]
- rpsO (LQ356_02465): small subunit ribosomal protein S15 [K02956]
- rpsP (LQ356_02525): small subunit ribosomal protein S16 [K02959]
- rpsQ (LQ356_02105): small subunit ribosomal protein S17 [K02961]
- rpsS (LQ356_02080): small subunit ribosomal protein S19 [K02965]
- rpsB (LQ356_02215): small subunit ribosomal protein S2 [K02967]
- LQ356_00815: hypothetical protein [K02970]
- rpsC (LQ356_02090): small subunit ribosomal protein S3 [K02982]
- rpsD (LQ356_00205): small subunit ribosomal protein S4 [K02986]
- rpsE (LQ356_02145): small subunit ribosomal protein S5 [K02988]
- rpsF (LQ356_00335): small subunit ribosomal protein S6 [K02990]
- rpsG (LQ356_02770): small subunit ribosomal protein S7 [K02992]
- rpsH (LQ356_02130): small subunit ribosomal protein S8 [K02994]
- rpsI (LQ356_02575): small subunit ribosomal protein S9 [K02996]
